Human cytomegalovirus infection - Leopardus geoffroyi (Geoffroy's cat)
KEGG pathway lgf05163
Organism: Leopardus geoffroyi (Geoffroy's cat) (Eukaryotes > Animals > Mammals > Carnivora)
The steps and any description are KEGG's general ones. This genome's genes are matched to them by orthology.
Class: Human Diseases > Infectious disease: viral

Interactions and regulation (reference wiring, genes placed by orthology)
PDGFRA activates PIK3CD group (PIK3CD, PIK3CA, PIK3CB, PIK3R1, PIK3R2, 123597809 [PIK3R1_2_3]) and GRB2.
GRB2 activates SOS1/SOS2.
SOS1/SOS2 activates HRAS/KRAS/NRAS.
HRAS/KRAS/NRAS activates RAF1.
RAF1 activates MAP2K1/MAP2K2 by phosphorylation.
MAP2K1/MAP2K2 activates MAPK1/MAPK3 by phosphorylation.
MAPK1/MAPK3 activates ELK1 and SP1.
PIK3CD group activates Phosphatidylinositol-3,4,5-trisphosphate.
Phosphatidylinositol-3,4,5-trisphosphate activates AKT2/AKT1/AKT3.
AKT2/AKT1/AKT3 activates IKBKG/CHUK/IKBKB by phosphorylation.
AKT2/AKT1/AKT3 inhibits the complex of TSC2 + TSC1.
The complex of TSC2 + TSC1 inhibits RHEB.
RHEB activates MTOR.
MTOR inhibits EIF4EBP1 by phosphorylation.
MTOR activates RPS6KB2/RPS6KB1 by phosphorylation.
IKBKG/CHUK/IKBKB indirectly activates NFKB1/RELA.
EGFR activates GRB2.
EGFR indirectly activates PIK3CD group.
TNF activates TNFRSF1A.
TNFRSF1A activates the complex of RIPK1 + TRADD + TRAF5 + TRAF2.
The complex of RIPK1 + TRADD + TRAF5 + TRAF2 activates CHUK/IKBKB/IKBKG.
CHUK/IKBKB/IKBKG phosphorylates NFKBIA.
NFKBIA dissociates from NFKB1/RELA.
NFKB1/RELA induces expression of 123603333 [CCL2], CCL5, CXCL8 and IL6.
The complex of ITGAV + ITGB3 activates SRC.
SRC activates RAC1/RAC2/RAC3.
RAC1/RAC2/RAC3 inhibits RHOA.
CGAS activates Cyclic GMP-AMP.
TBK1 activates IRF3 by phosphorylation.
IRF3 induces expression of 123592766 [IFNA]/123592775 [IFNA] and IFNB1.
IL1B activates IL1R1.
IL1R1 indirectly activates CHUK/IKBKB/IKBKG.
GNB1 group (GNB1, GNB2, GNB5, GNG3, GNG5, GNG7, GNG8, GNG10, GNG11, GNG12, GNG14, GNG13, GNGT1, GNGT2, 123600746 [GNG3]) activates PIK3CD group.
AKT2/AKT1/AKT3 activates CHUK/IKBKB/IKBKG by phosphorylation.
GNAQ/GNA11 activates PLCB1 group (PLCB1, PLCB4, PLCB2, PLCB3).
PLCB1 group activates D-myo-Inositol 1,4,5-trisphosphate and Diacylglycerol.
D-myo-Inositol 1,4,5-trisphosphate activates ITPR1/ITPR2/ITPR3.
Calcium cation activates CALM3 group (CALM3, CALM2, CALML4, CALM1, CALML6, 123590535 [CALM], 123590817 [CALM]).
CALM3 group binds PPP3CB group (PPP3CB, PPP3CC, PPP3CA, PPP3R1, PPP3R2).
PPP3CB group activates NFATC1 group (NFATC1, NFATC2, NFATC3, NFATC4) by dephosphorylation.
NFATC1 group induces expression of CXCL8 and PTGS2.
PTGS2 indirectly activates Prostaglandin E2.
Prostaglandin E2 activates PTGER1 group (PTGER1, PTGER2, PTGER3, PTGER4).
PTGER1 group activates GNAI3 group (GNAI3, GNAI2, GNAI1, GNAO1) and GNB1 group.
PIK3CD group indirectly activates AKT2/AKT1/AKT3.
AKT2/AKT1/AKT3 inhibits GSK3B.
GSK3B inhibits CTNNB1.
CTNNB1 induces expression of CCND1 and MYC.
GNAI3 group inhibits ADCY1 group (ADCY1, ADCY2, ADCY3, ADCY4, ADCY5, ADCY6, ADCY7, ADCY8, ADCY9).
ADCY1 group indirectly activates PRKACB/PRKACA.
PRKACB/PRKACA indirectly activates CTNNB1.
GNA12/GNA13 activates ARHGEF1/ARHGEF11/ARHGEF12.
ARHGEF1/ARHGEF11/ARHGEF12 activates RHOA.
RHOA activates ROCK1/ROCK2.
ROCK1/ROCK2 activates CTNNB1.
IL6 activates IL6R.
IL6R activates JAK1.
JAK1 activates STAT3.
STAT3 induces expression of CCND1, PTGS2 and VEGFA.
GNB1 group activates PLCB1 group.
GNB1 group indirectly activates RHOA.
RHOA indirectly activates MAP2K6.
MAP2K6 activates MAPK12 group (MAPK12, MAPK11, MAPK14, MAPK13).
MAPK12 group indirectly activates CREB1 group (CREB1, ATF2, ATF4, CREB3L4, CREB3, CREB3L1, CREB3L3, CREB3L2, CREB5, ATF6B).
CXCL12 activates CXCR4.
CXCR4 activates GNB1 group.
PRKACB/PRKACA activates CREB1 group.
Calcium cation activates PRKCA/PRKCB/PRKCG.
PRKCA/PRKCB/PRKCG indirectly activates PTK2B.
PTK2B activates the complex of PTK2 + CRKL/CRK + BCAR1 + PXN.
IL10RA/IL10RB activates JAK1.
The complex of TAP1/TAP2 + TAPBP binds the complex of PDIA3 + CALR.
123593681 [CDKN2A] inhibits MDM2.
MDM2 inhibits TP53.
TP53 induces expression of CDKN1A.
CDKN1A inhibits the complex of CDK4/CDK6 + CCND1.
The complex of CDK4/CDK6 + CCND1 phosphorylates RB1.
RB1 dissociates from E2F1/E2F2/E2F3.
CCL5 activates 123605570 [CCR1]/123605572 [CCR3]/123605575 [CCR5].
123593681 [CDKN2A] inhibits the complex of CDK4/CDK6 + CCND1.
TNFRSF1A binds TRADD.
TRADD activates FADD.
FADD activates CASP8.
CASP8 activates BID and CASP3.
BID activates BAX and BAK1.
BAK1 activates 123596914 [CYC].
123596914 [CYC] activates CASP9.
CASP9 activates CASP3.
BAX activates 123596914 [CYC].
FASLG activates FAS.
FAS activates FADD.

Genes
PIK3CD (123599786): phosphatidylinositol-4,5-bisphosphate 3-kinase catalytic subunit alpha/beta/delta [K00922; EC 2.7.1.153]
PIK3CA (123611221): phosphatidylinositol-4,5-bisphosphate 3-kinase catalytic subunit alpha/beta/delta [K00922; EC 2.7.1.153]
PIK3CB (123611503): phosphatidylinositol-4,5-bisphosphate 3-kinase catalytic subunit alpha/beta/delta [K00922; EC 2.7.1.153]
CDK4 (123591923): cyclin-dependent kinase 4 [K02089; EC 2.7.11.22]
CDK6 (123606425): cyclin-dependent kinase 6 [K02091; EC 2.7.11.22]
CTNNB1 (123575759): catenin beta 1 [K02105]
BAX (123578070): apoptosis regulator BAX [K02159]
CALM3 (123578148): calmodulin [K02183]
CALM2 (123580752): calmodulin [K02183]
CALML4 (123582821): calmodulin [K02183]
CALM1 (123584214): calmodulin [K02183]
123590535: calmodulin [K02183]
123590817: calmodulin [K02183]
CALML6 (123599782): calmodulin [K02183]
CASP3 (123585211): caspase 3 [K02187; EC 3.4.22.56]
FADD (123602065): FAS-associated death domain protein [K02373]
NFKB1 (123594761): nuclear factor NF-kappa-B p105 subunit [K02580]
123597809: phosphoinositide-3-kinase regulatory subunit alpha/beta/delta [K02649]
PIK3R1 (123606583): phosphoinositide-3-kinase regulatory subunit alpha/beta/delta [K02649]
PIK3R2 (123607407): phosphoinositide-3-kinase regulatory subunit alpha/beta/delta [K02649]
PRKCA (123603949): classical protein kinase C alpha type [K02677; EC 2.7.11.13]
HRAS (123602147): GTPase HRas [K02833]
RIPK1 (123608104): receptor-interacting serine/threonine-protein kinase 1 [K02861; EC 2.7.11.1]
GSK3B (123610928): glycogen synthase kinase 3 beta [K03083; EC 2.7.11.26]
SOS1 (123581212): son of sevenless [K03099]
SOS2 (123583804): son of sevenless [K03099]
TNF (123609595): tumor necrosis factor superfamily, member 2 [K03156]
TNFRSF1A (123590011): (RefSeq) tumor necrosis factor receptor superfamily member 1A [K03158]
TRADD (123579303): tumor necrosis factor receptor type 1-associated DEATH domain protein [K03171]
TRAF2 (123593499): TNF receptor-associated factor 2 [K03173; EC 2.3.2.27]
123605570: C-C chemokine receptor type 1-like [K04176]
123605572: C-C chemokine receptor type 3-like [K04178]
123605575: C-C chemokine receptor type 5-like [K04180]
CXCR4 (123598865): (RefSeq) C-X-C chemokine receptor type 4 [K04189]
PTGER1 (123605405): prostaglandin E receptor 1 [K04258]
PTGER2 (123583834): prostaglandin E receptor 2 [K04259]
PTGER3 (123598058): prostaglandin E receptor 3 [K04260]
PTGER4 (123577389): prostaglandin E receptor 4 [K04261]
PRKACB (123598133): protein kinase A [K04345; EC 2.7.11.11]
PRKACA (123605395): protein kinase A [K04345; EC 2.7.11.11]
GNA12 (123589465): guanine nucleotide-binding protein subunit alpha-12 [K04346]
GNG12 (123598043): guanine nucleotide-binding protein G(I)/G(S)/G(O) subunit gamma-12 [K04347]
GNG14 (123605336): guanine nucleotide-binding protein G(I)/G(S)/G(O) subunit gamma-12 [K04347]
PPP3CB (123577392): serine/threonine-protein phosphatase 2B catalytic subunit [K04348; EC 3.1.3.16]
PPP3CC (123587585): serine/threonine-protein phosphatase 2B catalytic subunit [K04348; EC 3.1.3.16]
PPP3CA (123594809): serine/threonine-protein phosphatase 2B catalytic subunit [K04348; EC 3.1.3.16]
EGFR (123606208): epidermal growth factor receptor [K04361; EC 2.7.10.1]
PDGFRA (123595979): (RefSeq) platelet-derived growth factor receptor alpha [K04363; EC 2.7.10.1]
GRB2 (123604564): growth factor receptor-bound protein 2 [K04364]
RAF1 (123605995): RAF proto-oncogene serine/threonine-protein kinase [K04366; EC 2.7.11.1]
MAP2K1 (123582852): mitogen-activated protein kinase kinase 1 [K04368; EC 2.7.12.2]
MAP2K2 (123605114): mitogen-activated protein kinase kinase 2 [K04369; EC 2.7.12.2]
MAPK1 (123587689): mitogen-activated protein kinase 1/3 [K04371; EC 2.7.11.24]
MAPK3 (123589819): mitogen-activated protein kinase 1/3 [K04371; EC 2.7.11.24]
ATF4 (123591500): cyclic AMP-dependent transcription factor ATF-4 [K04374]
ELK1 (123594102): ETS domain-containing protein Elk-1 [K04375]
MYC (123585460): Myc proto-oncogene protein [K04377]
IL1R1 (123580633): (RefSeq) interleukin-1 receptor type 1 isoform X1 [K04386]
FASLG (123585093): (RefSeq) tumor necrosis factor ligand superfamily member 6 [K04389]
FAS (123576392): (RefSeq) tumor necrosis factor receptor superfamily member 6 isoform X1 [K04390]
RAC1 (123589226): Ras-related C3 botulinum toxin substrate 1 [K04392]
CASP8 (123599308): caspase 8 [K04398; EC 3.4.22.61]
CASP9 (123597226): caspase 9 [K04399; EC 3.4.22.62]
MAP2K6 (123603984): mitogen-activated protein kinase kinase 6 [K04433; EC 2.7.12.2]
CRKL (123587674): C-crk adapter molecule crk [K04438]
CRK (123604418): C-crk adapter molecule crk [K04438]
MAPK12 (123590106): p38 MAP kinase [K04441; EC 2.7.11.24]
MAPK11 (123590107): p38 MAP kinase [K04441; EC 2.7.11.24]
MAPK14 (123609628): p38 MAP kinase [K04441; EC 2.7.11.24]
MAPK13 (123609632): p38 MAP kinase [K04441; EC 2.7.11.24]
NFATC1 (123587919): nuclear factor of activated T-cells, cytoplasmic 1 [K04446]
ATF2 (123599104): cyclic AMP-dependent transcription factor ATF-2 [K04450]
TP53 (123604339): tumor protein p53 [K04451]
AKT2 (123578945): RAC serine/threonine-protein kinase [K04456; EC 2.7.11.1]
AKT1 (123584351): RAC serine/threonine-protein kinase [K04456; EC 2.7.11.1]
AKT3 (123585219): RAC serine/threonine-protein kinase [K04456; EC 2.7.11.1]
CHUK (123576947): inhibitor of nuclear factor kappa-B kinase subunit alpha [K04467; EC 2.7.11.10]
CCND1 (123602056): G1/S-specific cyclin-D1 [K04503]
RHOA (123607487): Ras homolog gene family, member A [K04513]
ROCK1 (123587411): Rho-associated protein kinase 1 [K04514; EC 2.7.11.39]
IL1B (123581110): interleukin 1 beta [K04519]
GNAO1 (123579178): guanine nucleotide-binding protein G(o) subunit alpha [K04534]
GNB1 (123597035): guanine nucleotide-binding protein G(I)/G(S)/G(T) subunit beta-1 [K04536]
GNB2 (123589736): guanine nucleotide-binding protein G(I)/G(S)/G(T) subunit beta-2 [K04537]
GNB5 (123583009): guanine nucleotide-binding protein subunit beta-5 [K04539]
123600746: guanine nucleotide-binding protein G(I)/G(S)/G(O) subunit gamma-3 [K04540]
GNG3 (123601839): guanine nucleotide-binding protein G(I)/G(S)/G(O) subunit gamma-3 [K04540]
GNG5 (123598141): guanine nucleotide-binding protein G(I)/G(S)/G(O) subunit gamma-5 [K04542]
GNG7 (123605062): guanine nucleotide-binding protein G(I)/G(S)/G(O) subunit gamma-7 [K04543]
GNG8 (123578146): guanine nucleotide-binding protein G(I)/G(S)/G(O) subunit gamma-8 [K04544]
GNG10 (123593137): guanine nucleotide-binding protein G(I)/G(S)/G(O) subunit gamma-10 [K04545]
GNG11 (123606436): guanine nucleotide-binding protein G(I)/G(S)/G(O) subunit gamma-11 [K04546]
GNG13 (123589436): guanine nucleotide-binding protein G(I)/G(S)/G(O) subunit gamma-13 [K04547]
GNGT1 (123606435): guanine nucleotide-binding protein G(T) subunit gamma-T1 [K04548]
GNGT2 (123603505): guanine nucleotide-binding protein G(I)/G(S)/G(O) subunit gamma-T2 [K04549]
GNAI3 (123598399): guanine nucleotide-binding protein G(i) subunit alpha [K04630]
GNAI2 (123605651): guanine nucleotide-binding protein G(i) subunit alpha [K04630]
GNAI1 (123606376): guanine nucleotide-binding protein G(i) subunit alpha [K04630]
GNAQ (123593351): guanine nucleotide-binding protein G(q) subunit alpha [K04634]
GNA11 (123605082): guanine nucleotide-binding protein subunit alpha-11 [K04635]
GNA13 (123603963): guanine nucleotide-binding protein subunit alpha-13 [K04639]
SP1 (123591977): transcription factor Sp1 [K04684]
RPS6KB2 (123601995): ribosomal protein S6 kinase beta [K04688; EC 2.7.11.1]
RPS6KB1 (123604483): ribosomal protein S6 kinase beta [K04688; EC 2.7.11.1]
STAT3 (123603733): signal transducer and activator of transcription 3 [K04692]
BID (123591267): BH3 interacting domain death agonist [K04726]
NFKBIA (123583563): NF-kappa-B inhibitor alpha [K04734]
RELA (123602296): transcription factor p65 [K04735]
ITPR1 (123605915): inositol 1,4,5-triphosphate receptor type 1 [K04958]
ITPR2 (123590145): inositol 1,4,5-triphosphate receptor type 2 [K04959]
ITPR3 (123608252): inositol 1,4,5-triphosphate receptor type 3 [K04960]
CXCR2 (123599451): (RefSeq) C-X-C chemokine receptor type 2 [K05050]
IL6R (123586701): (RefSeq) interleukin-6 receptor subunit alpha isoform X1 [K05055]
IL10RA (123600726): (RefSeq) interleukin-10 receptor subunit alpha isoform X1 [K05134]
IL10RB (123610641): (RefSeq) interleukin-10 receptor subunit beta [K05135]
IL6 (123606540): interleukin 6 [K05405]
TBK1 (123591155): TANK-binding kinase 1 [K05410; EC 2.7.11.10]
IRF3 (123578734): interferon regulatory factor 3 [K05411]
123592766: interferon alpha-like [K05414]
123592775: interferon alpha [K05414]
IFNB1 (123593203): interferon beta [K05415]
VEGFA (123608429): vascular endothelial growth factor A [K05448]
CX3CL1 (123579205): C-X3-C motif chemokine 1 [K05508]
TAP1 (123608213): ATP-binding cassette, subfamily B (MDR/TAP), member 2 [K05653; EC 7.4.2.14]
TAP2 (123608212): ATP-binding cassette, subfamily B (MDR/TAP), member 3 [K05654; EC 7.4.2.14]
SRC (123580240): tyrosine-protein kinase Src [K05704; EC 2.7.10.2]
PTK2 (123585404): focal adhesion kinase 1 [K05725; EC 2.7.10.2]
BCAR1 (123579458): breast cancer anti-estrogen resistance 1 [K05726]
PXN (123587994): (RefSeq) paxillin isoform X1 [K05760]
PLCB1 (123580491): phosphatidylinositol phospholipase C, beta [K05858; EC 3.1.4.11]
PLCB4 (123580494): phosphatidylinositol phospholipase C, beta [K05858; EC 3.1.4.11]
PLCB2 (123583174): phosphatidylinositol phospholipase C, beta [K05858; EC 3.1.4.11]
PLCB3 (123601890): phosphatidylinositol phospholipase C, beta [K05858; EC 3.1.4.11]
CREB1 (123599378): cyclic AMP-responsive element-binding protein 1 [K05870]
PTK2B (123589274): focal adhesion kinase 2 [K05871; EC 2.7.10.2]
PPP3R1 (123580885): serine/threonine-protein phosphatase 2B regulatory subunit [K06268]
PPP3R2 (123593663): serine/threonine-protein phosphatase 2B regulatory subunit [K06268]
ITGAV (123599190): (RefSeq) integrin alpha-V [K06487]
ITGB3 (123603873): (RefSeq) integrin beta-3 [K06493]
RB1 (123597328): retinoblastoma-associated protein [K06618]
E2F3 (123607971): transcription factor E2F3 [K06620]
123593681: cyclin-dependent kinase inhibitor 2A [K06621]
CDKN1A (123608290): cyclin-dependent kinase inhibitor 1A [K06625]
MDM2 (123591363): E3 ubiquitin-protein ligase Mdm2 [K06643; EC 2.3.2.27]
MTOR (123597172): serine/threonine-protein kinase mTOR [K07203; EC 2.7.11.1]
EIF4EBP1 (123589014): eukaryotic translation initiation factor 4E binding protein 1 [K07205]
TSC1 (123592417): tuberous sclerosis 1 [K07206]
TSC2 (123589052): tuberous sclerosis 2 [K07207]
RHEB (123607139): Ras homolog enriched in brain [K07208]
IKBKB (123588320): inhibitor of nuclear factor kappa-B kinase subunit beta [K07209; EC 2.7.11.10]
IKBKG (123594797): inhibitor of nuclear factor kappa-B kinase subunit gamma [K07210]
ARHGEF12 (123600806): Rho guanine nucleotide exchange factor 12 [K07532]
KRAS (123591324): GTPase KRas [K07827]
NRAS (123598503): GTPase NRas [K07828]
RAC2 (123590366): Ras-related C3 botulinum toxin substrate 2 [K07860]
RAC3 (123604163): Ras-related C3 botulinum toxin substrate 3 [K07861]
ADCY1 (123606170): adenylate cyclase 1 [K08041; EC 4.6.1.1]
ADCY2 (123578972): adenylate cyclase 2 [K08042; EC 4.6.1.1]
ADCY3 (123581454): adenylate cyclase 3 [K08043; EC 4.6.1.1]
ADCY4 (123583456): adenylate cyclase 4 [K08044; EC 4.6.1.1]
ADCY5 (123610975): adenylate cyclase 5 [K08045; EC 4.6.1.1]
ADCY6 (123590984): adenylate cyclase 6 [K08046; EC 4.6.1.1]
ADCY7 (123579125): adenylate cyclase 7 [K08047; EC 4.6.1.1]
ADCY8 (123585446): adenylate cyclase 8 [K08048; EC 4.6.1.1]
ADCY9 (123589145): adenylate cyclase 9 [K08049; EC 4.6.1.1]
B2M (123583096): beta-2-microglobulin [K08055]
PDIA3 (123583110): protein disulfide-isomerase A3 [K08056; EC 5.3.4.1]
CALR (123605346): calreticulin [K08057]
TAPBP (123608236): TAP binding protein (tapasin) [K08058]
123596914: cytochrome c, testis-specific-like [K08738]
CREB5 (123606620): cyclic AMP-responsive element-binding protein 5 [K09047]
CREB3L4 (123586687): cyclic AMP-responsive element-binding protein 3 [K09048]
CREB3 (123593561): cyclic AMP-responsive element-binding protein 3 [K09048]
CREB3L1 (123602264): cyclic AMP-responsive element-binding protein 3 [K09048]
CREB3L3 (123605120): cyclic AMP-responsive element-binding protein 3 [K09048]
CREB3L2 (123606929): cyclic AMP-responsive element-binding protein 3 [K09048]
ATF6B (123608179): cyclic AMP-dependent transcription factor ATF-6 beta [K09049]
E2F2 (123597367): transcription factor E2F2 [K09389]
TRAF5 (123584845): TNF receptor-associated factor 5 [K09849]
CXCL8 (123595867): interleukin 8 [K10030]
CXCL12 (123576774): C-X-C motif chemokine 12 [K10031]
JAK1 (123598014): Janus kinase 1 [K11217; EC 2.7.10.2]
PTGS2 (123584985): prostaglandin-endoperoxide synthase 2 [K11987; EC 1.14.99.1]
ARHGEF1 (123578856): Rho guanine nucleotide exchange factor 1 [K12330]
ARHGEF11 (123585910): Rho guanine nucleotide exchange factor 11 [K12331]
CCL5 (123604449): C-C motif chemokine 5 [K12499]
123604458: C-C motif chemokine 4 [K12964]
BAK1 (123608251): Bcl-2 homologous antagonist/killer [K14021]
123603333: C-C motif chemokine 2 [K14624]
NFATC2 (123580006): nuclear factor of activated T-cells, cytoplasmic 2 [K17332]
NFATC3 (123579341): nuclear factor of activated T-cells, cytoplasmic 3 [K17333]
NFATC4 (123583469): nuclear factor of activated T-cells, cytoplasmic 4 [K17334]
ROCK2 (123581580): Rho-associated protein kinase 2 [K17388; EC 2.7.11.39]
E2F1 (123580295): transcription factor E2F1 [K17454]
CGAS (123608613): cyclic GMP-AMP synthase [K17834; EC 2.7.7.86]
PRKCB (123589468): classical protein kinase C beta type [K19662; EC 2.7.11.13]
PRKCG (123578626): classical protein kinase C gamma type [K19663; EC 2.7.11.13]
TAPBPL (123590043): tapasin-related protein [K28445]
